Thiamine metabolism - Hyphomicrobium sp. MC1
KEGG pathway hmc00730
Organism: Hyphomicrobium sp. MC1 (Prokaryotes > Bacteria > Alphaproteobacteria > Hyphomicrobium)
The steps and any description are KEGG's general ones. This genome's genes are matched to them by orthology.
Class: Metabolism > Metabolism of cofactors and vitamins

## Thiamine biosynthesis, prokaryotes, AIR (+ DXP/glycine) => TMP/TPP (module M00895, partly present)
(1) Sulfur-carrier protein => Adenylyl-[sulfur-carrier protein]. Reaction R07459. No gene is listed for this step.
(2) Adenylyl-[sulfur-carrier protein] => Thiocarboxy-[sulfur-carrier protein]. Reaction R07461. No gene is listed for this step.
(3) New starting compound: Glycine => Iminoglycine. Glycine + Oxygen <=> Iminoglycine + Hydrogen peroxide (R07463, EC 1.4.3.19). Catalysed by glycine oxidase: thiO (HYPMC_0729).
(4) 1-Deoxy-D-xylulose 5-phosphate + Iminoglycine + Thiocarboxy-[sulfur-carrier protein] => 2-[(2R,5Z)-2-Carboxy-4-methylthiazol-5(2H)-ylidene]ethyl phosphate. 1-Deoxy-D-xylulose 5-phosphate + Iminoglycine + Thiocarboxy-[sulfur-carrier protein] <=> 2-[(2R,5Z)-2-Carboxy-4-methylthiazol-5(2H)-ylidene]ethyl phosphate + Sulfur-carrier protein + 2 H2O (R10247, EC 2.8.1.10). Catalysed by thiazole synthase: thiG (HYPMC_0733).
(5) 2-[(2R,5Z)-2-Carboxy-4-methylthiazol-5(2H)-ylidene]ethyl phosphate => 2-(2-Carboxy-4-methylthiazol-5-yl)ethyl phosphate. Reaction R09977. No gene is listed for this step.
(6) New starting compound: Aminoimidazole ribotide => 4-Amino-2-methyl-5-(phosphooxymethyl)pyrimidine. Aminoimidazole ribotide + S-Adenosyl-L-methionine <=> 4-Amino-2-methyl-5-(phosphooxymethyl)pyrimidine + 5'-Deoxyadenosine + L-Methionine + Formate + CO (R03472, EC 4.1.99.17). Catalysed by phosphomethylpyrimidine synthase: thiC (HYPMC_1062).
(7) 4-Amino-2-methyl-5-(phosphooxymethyl)pyrimidine => 4-Amino-5-hydroxymethyl-2-methylpyrimidine diphosphate. ATP + 4-Amino-2-methyl-5-(phosphooxymethyl)pyrimidine <=> ADP + 4-Amino-5-hydroxymethyl-2-methylpyrimidine diphosphate (R04509, EC 2.7.4.7). Catalysed by hydroxymethylpyrimidine/phosphomethylpyrimidine kinase: thiD (HYPMC_1905).
(8) 4-Amino-5-hydroxymethyl-2-methylpyrimidine diphosphate + 2-(2-Carboxy-4-methylthiazol-5-yl)ethyl phosphate => Thiamin monophosphate. 4-Amino-5-hydroxymethyl-2-methylpyrimidine diphosphate + 2-(2-Carboxy-4-methylthiazol-5-yl)ethyl phosphate <=> Thiamin monophosphate + Diphosphate + CO2 (R10712, EC 2.5.1.3). Catalysed by thiamine-phosphate pyrophosphorylase: HYPMC_0992, thiE (HYPMC_0734).
(9) Thiamin monophosphate => Thiamin diphosphate. ATP + Thiamin monophosphate <=> ADP + Thiamin diphosphate (R00617, EC 2.7.4.16). Catalysed by thiamine-monophosphate kinase: thiL (HYPMC_2767).

## Thiamine salvage pathway, HMP/HET => TMP (module M00899, partly present)
(1) 5-(2-Hydroxyethyl)-4-methylthiazole => 4-Methyl-5-(2-phosphooxyethyl)thiazole. Reaction R04448. No gene is listed for this step.
(2) New starting compound: 4-Amino-5-hydroxymethyl-2-methylpyrimidine => 4-Amino-2-methyl-5-(phosphooxymethyl)pyrimidine. ATP + 4-Amino-5-hydroxymethyl-2-methylpyrimidine <=> ADP + 4-Amino-2-methyl-5-(phosphooxymethyl)pyrimidine (R03471, EC 2.7.1.49). Catalysed by hydroxymethylpyrimidine/phosphomethylpyrimidine kinase: thiD.
(3) 4-Amino-2-methyl-5-(phosphooxymethyl)pyrimidine => 4-Amino-5-hydroxymethyl-2-methylpyrimidine diphosphate. Reaction R04509 (thiD), as in step 7 of module M00895.
(4) 4-Amino-5-hydroxymethyl-2-methylpyrimidine diphosphate + 4-Methyl-5-(2-phosphooxyethyl)thiazole => Thiamin monophosphate. 4-Amino-5-hydroxymethyl-2-methylpyrimidine diphosphate + 4-Methyl-5-(2-phosphooxyethyl)thiazole <=> Diphosphate + Thiamin monophosphate (R03223, EC 2.5.1.3). Catalysed by thiamine-phosphate pyrophosphorylase: HYPMC_0992, thiE.

## Further reactions
- Thiamin diphosphate => Thiamin triphosphate. Thiamin diphosphate + ADP <=> Thiamin triphosphate + AMP (R11319, EC 2.7.4.3). Catalysed by adenylate kinase: adk (HYPMC_2553).
- D-Glyceraldehyde 3-phosphate + Pyruvate => 1-Deoxy-D-xylulose 5-phosphate. Pyruvate + D-Glyceraldehyde 3-phosphate <=> 1-Deoxy-D-xylulose 5-phosphate + CO2 (R05636, EC 2.2.1.7). Catalysed by 1-deoxy-D-xylulose-5-phosphate synthase: dxs (HYPMC_2954), dxs (HYPMC_3761).
- [Enzyme]-cysteine + L-Cysteine => [Enzyme]-S-sulfanylcysteine. [Enzyme]-cysteine + L-Cysteine <=> [Enzyme]-S-sulfanylcysteine + L-Alanine (R07460, EC 2.8.1.7). Catalysed by cysteine desulfurase: HYPMC_1094, iscS (HYPMC_3669).
